BMP2-WNT4-FOXO1 pathway in primary endometrial stromal cell differentiation
Organism: Rattus norvegicus. WikiPathways WP3876.
This pathway was inferred from Homo sapiens pathway WP3876.gpml (WP3876_r137554) with a 92.0% conversion rate.
Classified as: stromal cell; Wnt signaling pathway

This pathway is based on figure 6 from Li et al. BMP2 is activated by cAMP which promotes WNT4 expression in Human Primary Endometrial Stromal Cells (HPESCs) through SMAD1/5/8. WNT4 then induces FOXO1 function through B-Catenin which indirectly stimulates HPESC differentiation. DKKs and SFRPs are activated by BMP2 inhibit WNT4 and stop downstream signaling.

Proteins on this pathway have targeted assays available via the CPTAC Assay Portal

How the pathway is wired (the order is not curated; it follows the arrows of the diagram):
1. cAMP -> Bmp2
2. Bmp2 -> (Sfrp1, NEWGENE_1307313 (Dkk1))
3. Bmp2 -> Wnt4 (promoted by SMAD-mediated signaling (SMAD8, Smad5, Smad1))
4. (Sfrp1, NEWGENE_1307313 (Dkk1)) -| Wnt4
5. Wnt4 -> Foxo1 (catalysed by B-Catenin)
6. Foxo1 -> Wnt4
7. Foxo1 -> FOXO1 Targets (Dcn, Sst, Bcl2l11, Lefty1)
8. FOXO1 Targets (Dcn, Sst, Bcl2l11, Lefty1) -> [Differentiation of Human Endometrial Stromal Cells]

Members (12): Sfrp1, Dcn, Bmp2, Dkk1, Sst, Bcl2l11, B-Catenin, Wnt4, Smad5, Foxo1, Lefty1, Smad1

Compounds: cAMP

Linked pathways: Differentiation of Human Endometrial Stromal Cells
Notes on components:
- Sfrp1: Protein Family
- NEWGENE_1307313 (Dkk1): Protein Family
References:
- Li Q et al. (2013) WNT4 acts downstream of BMP2 and functions via β-catenin signaling pathway to regulate human endometrial stromal celldifferentiation. Endocrinology. PMID 23142810